Organism: Endobacter medicaginis. Proteins placed by automatic annotation (unreviewed entries).

Member: molybdopterin synthase (EC 2.8.1.12). Genes: FHR90_000574 (A0A839UXE9)
  2 [molybdopterin-synthase sulfur-carrier protein]-C-terminal-Gly-aminoethanethioate + cyclic pyranopterin phosphate + H2O = molybdopterin + 2 [molybdopterin-synthase sulfur-carrier protein]-C-terminal Gly-Gly + 2 H(+) [RHEA:26333]
Member: molybdopterin molybdotransferase (EC 2.10.1.1). Genes: FHR90_000568 (A0A839UWK3)
  adenylyl-molybdopterin + molybdate = Mo-molybdopterin + AMP + H(+) [RHEA:35047]
Member: GTP 3',8-cyclase (EC 4.1.99.22). Genes: moaA (FHR90_002934, A0A839UYX3)
  GTP + AH2 + S-adenosyl-L-methionine = (8S)-3',8-cyclo-7,8-dihydroguanosine 5'-triphosphate + 5'-deoxyadenosine + L-methionine + A + H(+) [RHEA:49576]
Member: cyclic pyranopterin monophosphate synthase (EC 4.6.1.17). Genes: moaC (FHR90_000545, A0A850NKR0)
  (8S)-3',8-cyclo-7,8-dihydroguanosine 5'-triphosphate = cyclic pyranopterin phosphate + diphosphate [RHEA:49580]
Other members. Genes: FHR90_002441 (A0A839UXV9)

Pathway: molybdopterin biosynthesis (cofactor biosynthesis) in Endobacter medicaginis.
